Menaquinone biosynthesis in Liquorilactobacillus mali KCTC 3596 = DSM 20444

Class: Quinol/quinone metabolism. Proteins placed by automatic annotation (unreviewed entries).

Sub-pathway: menaquinol from 1,4-dihydroxy-2-naphthoate
Step 2 of 2: demethylmenaquinone methyltransferase (EC 2.1.1.163). Genes: menG (FD00_GL002421, J0KZ75)
  a 2-demethylmenaquinol + S-adenosyl-L-methionine = a menaquinol + S-adenosyl-L-homocysteine + H(+) [RHEA:42640]

Not placed at a step:
Member: o-succinylbenzoate--CoA ligase (EC 6.2.1.26). Genes: menE (FD00_GL001306, A0A0R2DZA6)
  2-succinylbenzoate + ATP + CoA = 2-succinylbenzoyl-CoA + AMP + diphosphate [RHEA:17009]
Member: 2-succinyl-5-enolpyruvyl-6-hydroxy-3-cyclohexene-1-carboxylic-acid synthase (EC 2.2.1.9). Genes: menD (FD00_GL001279, A0A0R2EFA3)
  isochorismate + 2-oxoglutarate + H(+) = 5-enolpyruvoyl-6-hydroxy-2-succinyl-cyclohex-3-ene-1-carboxylate + CO2 [RHEA:25593]
Member: 2-succinyl-6-hydroxy-2,4-cyclohexadiene-1-carboxylate synthase (EC 4.2.99.20). Genes: menH (FD00_GL001280, A0A0R2EG39)
  5-enolpyruvoyl-6-hydroxy-2-succinyl-cyclohex-3-ene-1-carboxylate = (1R,6R)-6-hydroxy-2-succinyl-cyclohexa-2,4-diene-1-carboxylate + pyruvate [RHEA:25597]
Member: 1,4-dihydroxy-2-naphthoyl-CoA synthase (EC 4.1.3.36). Genes: menB (FD00_GL001305, A0A0R2DZB1)
  2-succinylbenzoyl-CoA + H(+) = 1,4-dihydroxy-2-naphthoyl-CoA + H2O [RHEA:26562]
Other members. Genes: FD00_GL001024 (J1F0Z8), FD00_GL001281 (A0A0R2E4K3)
